MapMan bin: Vesicle trafficking > multi-pathway trafficking regulation > vesicle tethering > RAB-GTPase activities > H-class RAB GTPase
Species: Physcomitrium patens
Database: MapMan bin assignment (MapMan store resource 542)
Identifier: 22.5.2.1.8
Parent bin: Vesicle trafficking > multi-pathway trafficking regulation > vesicle tethering > RAB-GTPase activities

Genes assigned to this bin (6):
pp3c11_1230v3.1, pp3c1_2270v3.1, pp3c21_9230v3.1, pp3c22_7010v3.1, pp3c2_30870v3.1, pp3c3_25940v3.1
